Metabolism of xenobiotics by cytochrome P450 in Drosophila persimilis
Subsystem of Path2Models BMID000000141359, a genome-scale metabolic model of Drosophila persimilis. It holds 24 reactions and 47 genes.
The model assigns no subsystems; reactions are grouped by the KEGG pathway of their KEGG reaction, so a group may be only a fragment of its pathway. Arrows are two-way because the pipeline did not curate directions.

1. 2-bromoacetaldehyde:glutathione S-(formylmethyl)transferase, EC 2.5.1.18
   H(+) + bromide + S-(Formylmethyl)glutathione ⇌ glutathione + 2-Bromoacetaldehyde  (intracellular)
   Genes: GstE14 [Dper_GL11001] or gfzf [Dper_GL12196] or GstO3 [Dper_GL15503] or LOC6601435 [Dper_GL15504] or GstO1 [Dper_GL15565] or GstT3 [Dper_GL15796] or Mgstl [Dper_GL16397] or GstE10 [Dper_GL16704] or LOC6593094 [Dper_GL17152] or GstS1 [Dper_GL17264] or GstE13 [Dper_GL17623] or GstE12 [Dper_GL17702] or GstE1 [Dper_GL17768] or GstE2 [Dper_GL17769] or LOC6592320 [Dper_GL17770] or GstE4 [Dper_GL17771] or LOC6592322 [Dper_GL17772] or LOC6592323 [Dper_GL17773] or GstE9 [Dper_GL17774] or GstE11 [Dper_GL17783] or GstT4 [Dper_GL26999] or GstD1 [Dper_GL27184] or LOC6598611 [Dper_GL27185] or LOC6598610 [Dper_GL27186] or LOC6598613 [Dper_GL27300] or LOC6598616 [Dper_GL27303] or GstD11 [Dper_GL27304]
   KEGG R07116

2. 1,2-dibromoethane:glutathione ethylenetransferase (episulfonium-forming), EC 2.5.1.18
   2 H(+) + 2 bromide + Glutathione episulfonium ion ⇌ H(+) + glutathione + 1,2-dibromoethane  (intracellular)
   Genes: GstE14 [Dper_GL11001] or gfzf [Dper_GL12196] or GstO3 [Dper_GL15503] or LOC6601435 [Dper_GL15504] or GstO1 [Dper_GL15565] or GstT3 [Dper_GL15796] or Mgstl [Dper_GL16397] or GstE10 [Dper_GL16704] or LOC6593094 [Dper_GL17152] or GstS1 [Dper_GL17264] or GstE13 [Dper_GL17623] or GstE12 [Dper_GL17702] or GstE1 [Dper_GL17768] or GstE2 [Dper_GL17769] or LOC6592320 [Dper_GL17770] or GstE4 [Dper_GL17771] or LOC6592322 [Dper_GL17772] or LOC6592323 [Dper_GL17773] or GstE9 [Dper_GL17774] or GstE11 [Dper_GL17783] or GstT4 [Dper_GL26999] or GstD1 [Dper_GL27184] or LOC6598611 [Dper_GL27185] or LOC6598610 [Dper_GL27186] or LOC6598613 [Dper_GL27300] or LOC6598616 [Dper_GL27303] or GstD11 [Dper_GL27304]
   KEGG R07113

3. trichloroethene:glutathione S-(1,2-dichlorovinyl)transferase, EC 2.5.1.18
   H(+) + Cl(-) + DCVG ⇌ trichloroethene + glutathione  (intracellular)
   Genes: GstE14 [Dper_GL11001] or gfzf [Dper_GL12196] or GstO3 [Dper_GL15503] or LOC6601435 [Dper_GL15504] or GstO1 [Dper_GL15565] or GstT3 [Dper_GL15796] or Mgstl [Dper_GL16397] or GstE10 [Dper_GL16704] or LOC6593094 [Dper_GL17152] or GstS1 [Dper_GL17264] or GstE13 [Dper_GL17623] or GstE12 [Dper_GL17702] or GstE1 [Dper_GL17768] or GstE2 [Dper_GL17769] or LOC6592320 [Dper_GL17770] or GstE4 [Dper_GL17771] or LOC6592322 [Dper_GL17772] or LOC6592323 [Dper_GL17773] or GstE9 [Dper_GL17774] or GstE11 [Dper_GL17783] or GstT4 [Dper_GL26999] or GstD1 [Dper_GL27184] or LOC6598611 [Dper_GL27185] or LOC6598610 [Dper_GL27186] or LOC6598613 [Dper_GL27300] or LOC6598616 [Dper_GL27303] or GstD11 [Dper_GL27304]
   KEGG R07100

4. 2,3-dihydro-2-S-glutathionyl-3-hydroxy bromobenzene glutathione-lyase (epoxide-forming), EC 2.5.1.18
   Bromobenzene-2,3-oxide + glutathione ⇌ 2,3-Dihydro-2-S-glutathionyl-3-hydroxy bromobenzene  (intracellular)
   Genes: GstE14 [Dper_GL11001] or gfzf [Dper_GL12196] or GstO3 [Dper_GL15503] or LOC6601435 [Dper_GL15504] or GstO1 [Dper_GL15565] or GstT3 [Dper_GL15796] or Mgstl [Dper_GL16397] or GstE10 [Dper_GL16704] or LOC6593094 [Dper_GL17152] or GstS1 [Dper_GL17264] or GstE13 [Dper_GL17623] or GstE12 [Dper_GL17702] or GstE1 [Dper_GL17768] or GstE2 [Dper_GL17769] or LOC6592320 [Dper_GL17770] or GstE4 [Dper_GL17771] or LOC6592322 [Dper_GL17772] or LOC6592323 [Dper_GL17773] or GstE9 [Dper_GL17774] or GstE11 [Dper_GL17783] or GstT4 [Dper_GL26999] or GstD1 [Dper_GL27184] or LOC6598611 [Dper_GL27185] or LOC6598610 [Dper_GL27186] or LOC6598613 [Dper_GL27300] or LOC6598616 [Dper_GL27303] or GstD11 [Dper_GL27304]
   KEGG R07070

5. 1,1-dichloroethylene-epoxide:glutathione S-(chloroepoxyethyl)transferase [2-(S-glutathionyl)acetyl-chloride-forming], EC 2.5.1.18
   H(+) + Cl(-) + 2-(S-Glutathionyl)acetyl chloride ⇌ glutathione + 1,1-Dichloroethylene epoxide  (intracellular)
   Genes: GstE14 [Dper_GL11001] or gfzf [Dper_GL12196] or GstO3 [Dper_GL15503] or LOC6601435 [Dper_GL15504] or GstO1 [Dper_GL15565] or GstT3 [Dper_GL15796] or Mgstl [Dper_GL16397] or GstE10 [Dper_GL16704] or LOC6593094 [Dper_GL17152] or GstS1 [Dper_GL17264] or GstE13 [Dper_GL17623] or GstE12 [Dper_GL17702] or GstE1 [Dper_GL17768] or GstE2 [Dper_GL17769] or LOC6592320 [Dper_GL17770] or GstE4 [Dper_GL17771] or LOC6592322 [Dper_GL17772] or LOC6592323 [Dper_GL17773] or GstE9 [Dper_GL17774] or GstE11 [Dper_GL17783] or GstT4 [Dper_GL26999] or GstD1 [Dper_GL27184] or LOC6598611 [Dper_GL27185] or LOC6598610 [Dper_GL27186] or LOC6598613 [Dper_GL27300] or LOC6598616 [Dper_GL27303] or GstD11 [Dper_GL27304]
   KEGG R07092

6. S-(2,2-dichloro-1-hydroxy)ethyl-glutathione 2,2-dichloroacetaldehyde-lyase (glutathione-forming), EC 2.5.1.18
   2,2-Dichloroacetaldehyde + glutathione ⇌ S-(2,2-Dichloro-1-hydroxy)ethyl glutathione  (intracellular)
   Genes: GstE14 [Dper_GL11001] or gfzf [Dper_GL12196] or GstO3 [Dper_GL15503] or LOC6601435 [Dper_GL15504] or GstO1 [Dper_GL15565] or GstT3 [Dper_GL15796] or Mgstl [Dper_GL16397] or GstE10 [Dper_GL16704] or LOC6593094 [Dper_GL17152] or GstS1 [Dper_GL17264] or GstE13 [Dper_GL17623] or GstE12 [Dper_GL17702] or GstE1 [Dper_GL17768] or GstE2 [Dper_GL17769] or LOC6592320 [Dper_GL17770] or GstE4 [Dper_GL17771] or LOC6592322 [Dper_GL17772] or LOC6592323 [Dper_GL17773] or GstE9 [Dper_GL17774] or GstE11 [Dper_GL17783] or GstT4 [Dper_GL26999] or GstD1 [Dper_GL27184] or LOC6598611 [Dper_GL27185] or LOC6598610 [Dper_GL27186] or LOC6598613 [Dper_GL27300] or LOC6598616 [Dper_GL27303] or GstD11 [Dper_GL27304]
   KEGG R07091

7. chloroacetyl-chloride:glutathione S-chloroacetyltransferase, EC 2.5.1.18
   H(+) + Cl(-) + S-(2-Chloroacetyl)glutathione ⇌ Chloroacetyl chloride + glutathione  (intracellular)
   Genes: GstE14 [Dper_GL11001] or gfzf [Dper_GL12196] or GstO3 [Dper_GL15503] or LOC6601435 [Dper_GL15504] or GstO1 [Dper_GL15565] or GstT3 [Dper_GL15796] or Mgstl [Dper_GL16397] or GstE10 [Dper_GL16704] or LOC6593094 [Dper_GL17152] or GstS1 [Dper_GL17264] or GstE13 [Dper_GL17623] or GstE12 [Dper_GL17702] or GstE1 [Dper_GL17768] or GstE2 [Dper_GL17769] or LOC6592320 [Dper_GL17770] or GstE4 [Dper_GL17771] or LOC6592322 [Dper_GL17772] or LOC6592323 [Dper_GL17773] or GstE9 [Dper_GL17774] or GstE11 [Dper_GL17783] or GstT4 [Dper_GL26999] or GstD1 [Dper_GL27184] or LOC6598611 [Dper_GL27185] or LOC6598610 [Dper_GL27186] or LOC6598613 [Dper_GL27300] or LOC6598616 [Dper_GL27303] or GstD11 [Dper_GL27304]
   KEGG R07093

8. 2-(S-glutathionyl)acetyl-chloride:glutathione 2-(S-glutathionyl)acetyltransferase, EC 2.5.1.18
   H(+) + Cl(-) + 2-(S-Glutathionyl)acetyl glutathione ⇌ glutathione + 2-(S-Glutathionyl)acetyl chloride  (intracellular)
   Genes: GstE14 [Dper_GL11001] or gfzf [Dper_GL12196] or GstO3 [Dper_GL15503] or LOC6601435 [Dper_GL15504] or GstO1 [Dper_GL15565] or GstT3 [Dper_GL15796] or Mgstl [Dper_GL16397] or GstE10 [Dper_GL16704] or LOC6593094 [Dper_GL17152] or GstS1 [Dper_GL17264] or GstE13 [Dper_GL17623] or GstE12 [Dper_GL17702] or GstE1 [Dper_GL17768] or GstE2 [Dper_GL17769] or LOC6592320 [Dper_GL17770] or GstE4 [Dper_GL17771] or LOC6592322 [Dper_GL17772] or LOC6592323 [Dper_GL17773] or GstE9 [Dper_GL17774] or GstE11 [Dper_GL17783] or GstT4 [Dper_GL26999] or GstD1 [Dper_GL27184] or LOC6598611 [Dper_GL27185] or LOC6598610 [Dper_GL27186] or LOC6598613 [Dper_GL27300] or LOC6598616 [Dper_GL27303] or GstD11 [Dper_GL27304]
   KEGG R07094

9. 3,4-dihydro-3-hydroxy-4-S-glutathionyl bromobenzene glutathione-lyase (epoxide-forming), EC 2.5.1.18
   Bromobenzene-3,4-oxide + glutathione ⇌ 3,4-Dihydro-3-hydroxy-4-S-glutathionyl bromobenzene  (intracellular)
   Genes: GstE14 [Dper_GL11001] or gfzf [Dper_GL12196] or GstO3 [Dper_GL15503] or LOC6601435 [Dper_GL15504] or GstO1 [Dper_GL15565] or GstT3 [Dper_GL15796] or Mgstl [Dper_GL16397] or GstE10 [Dper_GL16704] or LOC6593094 [Dper_GL17152] or GstS1 [Dper_GL17264] or GstE13 [Dper_GL17623] or GstE12 [Dper_GL17702] or GstE1 [Dper_GL17768] or GstE2 [Dper_GL17769] or LOC6592320 [Dper_GL17770] or GstE4 [Dper_GL17771] or LOC6592322 [Dper_GL17772] or LOC6592323 [Dper_GL17773] or GstE9 [Dper_GL17774] or GstE11 [Dper_GL17783] or GstT4 [Dper_GL26999] or GstD1 [Dper_GL27184] or LOC6598611 [Dper_GL27185] or LOC6598610 [Dper_GL27186] or LOC6598613 [Dper_GL27300] or LOC6598616 [Dper_GL27303] or GstD11 [Dper_GL27304]
   KEGG R07069

10. 1-nitro-7-glutathionyl-8-hydroxy-7,8-dihydronaphthalene glutathione-lyase (epoxide-forming), EC 2.5.1.18
   1-Nitronaphthalene-7,8-oxide + glutathione ⇌ 1-Nitro-7-glutathionyl-8-hydroxy-7,8-dihydronaphthalene  (intracellular)
   Genes: GstE14 [Dper_GL11001] or gfzf [Dper_GL12196] or GstO3 [Dper_GL15503] or LOC6601435 [Dper_GL15504] or GstO1 [Dper_GL15565] or GstT3 [Dper_GL15796] or Mgstl [Dper_GL16397] or GstE10 [Dper_GL16704] or LOC6593094 [Dper_GL17152] or GstS1 [Dper_GL17264] or GstE13 [Dper_GL17623] or GstE12 [Dper_GL17702] or GstE1 [Dper_GL17768] or GstE2 [Dper_GL17769] or LOC6592320 [Dper_GL17770] or GstE4 [Dper_GL17771] or LOC6592322 [Dper_GL17772] or LOC6592323 [Dper_GL17773] or GstE9 [Dper_GL17774] or GstE11 [Dper_GL17783] or GstT4 [Dper_GL26999] or GstD1 [Dper_GL27184] or LOC6598611 [Dper_GL27185] or LOC6598610 [Dper_GL27186] or LOC6598613 [Dper_GL27300] or LOC6598616 [Dper_GL27303] or GstD11 [Dper_GL27304]
   KEGG R07024

11. 1-nitro-7-hydroxy-8-glutathionyl-7,8-dihydronaphthalene glutathione-lyase (epoxide-forming), EC 2.5.1.18
   1-Nitronaphthalene-7,8-oxide + glutathione ⇌ 1-Nitro-7-hydroxy-8-glutathionyl-7,8-dihydronaphthalene  (intracellular)
   Genes: GstE14 [Dper_GL11001] or gfzf [Dper_GL12196] or GstO3 [Dper_GL15503] or LOC6601435 [Dper_GL15504] or GstO1 [Dper_GL15565] or GstT3 [Dper_GL15796] or Mgstl [Dper_GL16397] or GstE10 [Dper_GL16704] or LOC6593094 [Dper_GL17152] or GstS1 [Dper_GL17264] or GstE13 [Dper_GL17623] or GstE12 [Dper_GL17702] or GstE1 [Dper_GL17768] or GstE2 [Dper_GL17769] or LOC6592320 [Dper_GL17770] or GstE4 [Dper_GL17771] or LOC6592322 [Dper_GL17772] or LOC6592323 [Dper_GL17773] or GstE9 [Dper_GL17774] or GstE11 [Dper_GL17783] or GstT4 [Dper_GL26999] or GstD1 [Dper_GL27184] or LOC6598611 [Dper_GL27185] or LOC6598610 [Dper_GL27186] or LOC6598613 [Dper_GL27300] or LOC6598616 [Dper_GL27303] or GstD11 [Dper_GL27304]
   KEGG R07023

12. 1-nitro-5-hydroxy-6-glutathionyl-5,6-dihydronaphthalene glutathione-lyase (epoxide-forming), EC 2.5.1.18
   1-Nitronaphthalene-5,6-oxide + glutathione ⇌ 1-Nitro-5-hydroxy-6-glutathionyl-5,6-dihydronaphthalene  (intracellular)
   Genes: GstE14 [Dper_GL11001] or gfzf [Dper_GL12196] or GstO3 [Dper_GL15503] or LOC6601435 [Dper_GL15504] or GstO1 [Dper_GL15565] or GstT3 [Dper_GL15796] or Mgstl [Dper_GL16397] or GstE10 [Dper_GL16704] or LOC6593094 [Dper_GL17152] or GstS1 [Dper_GL17264] or GstE13 [Dper_GL17623] or GstE12 [Dper_GL17702] or GstE1 [Dper_GL17768] or GstE2 [Dper_GL17769] or LOC6592320 [Dper_GL17770] or GstE4 [Dper_GL17771] or LOC6592322 [Dper_GL17772] or LOC6592323 [Dper_GL17773] or GstE9 [Dper_GL17774] or GstE11 [Dper_GL17783] or GstT4 [Dper_GL26999] or GstD1 [Dper_GL27184] or LOC6598611 [Dper_GL27185] or LOC6598610 [Dper_GL27186] or LOC6598613 [Dper_GL27300] or LOC6598616 [Dper_GL27303] or GstD11 [Dper_GL27304]
   KEGG R07025

13. 1-nitro-5-glutathionyl-6-hydroxy-5,6-dihydronaphthalene glutathione-lyase (epoxide-forming), EC 2.5.1.18
   1-Nitronaphthalene-5,6-oxide + glutathione ⇌ 1-Nitro-5-glutathionyl-6-hydroxy-5,6-dihydronaphthalene  (intracellular)
   Genes: GstE14 [Dper_GL11001] or gfzf [Dper_GL12196] or GstO3 [Dper_GL15503] or LOC6601435 [Dper_GL15504] or GstO1 [Dper_GL15565] or GstT3 [Dper_GL15796] or Mgstl [Dper_GL16397] or GstE10 [Dper_GL16704] or LOC6593094 [Dper_GL17152] or GstS1 [Dper_GL17264] or GstE13 [Dper_GL17623] or GstE12 [Dper_GL17702] or GstE1 [Dper_GL17768] or GstE2 [Dper_GL17769] or LOC6592320 [Dper_GL17770] or GstE4 [Dper_GL17771] or LOC6592322 [Dper_GL17772] or LOC6592323 [Dper_GL17773] or GstE9 [Dper_GL17774] or GstE11 [Dper_GL17783] or GstT4 [Dper_GL26999] or GstD1 [Dper_GL27184] or LOC6598611 [Dper_GL27185] or LOC6598610 [Dper_GL27186] or LOC6598613 [Dper_GL27300] or LOC6598616 [Dper_GL27303] or GstD11 [Dper_GL27304]
   KEGG R07026

14. glutathione-S-transferase, EC 2.5.1.18
   glutathione + aflatoxin B1 exo-8,9-epoxide ⇌ Aflatoxin B1exo-8,9-epoxide-GSH  (intracellular)
   Genes: GstE14 [Dper_GL11001] or gfzf [Dper_GL12196] or GstO3 [Dper_GL15503] or LOC6601435 [Dper_GL15504] or GstO1 [Dper_GL15565] or GstT3 [Dper_GL15796] or Mgstl [Dper_GL16397] or GstE10 [Dper_GL16704] or LOC6593094 [Dper_GL17152] or GstS1 [Dper_GL17264] or GstE13 [Dper_GL17623] or GstE12 [Dper_GL17702] or GstE1 [Dper_GL17768] or GstE2 [Dper_GL17769] or LOC6592320 [Dper_GL17770] or GstE4 [Dper_GL17771] or LOC6592322 [Dper_GL17772] or LOC6592323 [Dper_GL17773] or GstE9 [Dper_GL17774] or GstE11 [Dper_GL17783] or GstT4 [Dper_GL26999] or GstD1 [Dper_GL27184] or LOC6598611 [Dper_GL27185] or LOC6598610 [Dper_GL27186] or LOC6598613 [Dper_GL27300] or LOC6598616 [Dper_GL27303] or GstD11 [Dper_GL27304]
   KEGG R09409

15. 7,8-dihydro-7-hydroxy-8-S-glutathionyl-benzo[a]pyrene hydrolase, EC 2.5.1.18
   H2O + 7,8-Dihydro-7-hydroxy-8-S-glutathionyl-benzo[a]pyrene ⇌ Benzo[a]pyrene-7,8-diol + glutathione  (intracellular)
   Genes: GstE14 [Dper_GL11001] or gfzf [Dper_GL12196] or GstO3 [Dper_GL15503] or LOC6601435 [Dper_GL15504] or GstO1 [Dper_GL15565] or GstT3 [Dper_GL15796] or Mgstl [Dper_GL16397] or GstE10 [Dper_GL16704] or LOC6593094 [Dper_GL17152] or GstS1 [Dper_GL17264] or GstE13 [Dper_GL17623] or GstE12 [Dper_GL17702] or GstE1 [Dper_GL17768] or GstE2 [Dper_GL17769] or LOC6592320 [Dper_GL17770] or GstE4 [Dper_GL17771] or LOC6592322 [Dper_GL17772] or LOC6592323 [Dper_GL17773] or GstE9 [Dper_GL17774] or GstE11 [Dper_GL17783] or GstT4 [Dper_GL26999] or GstD1 [Dper_GL27184] or LOC6598611 [Dper_GL27185] or LOC6598610 [Dper_GL27186] or LOC6598613 [Dper_GL27300] or LOC6598616 [Dper_GL27303] or GstD11 [Dper_GL27304]
   KEGG R07084

16. 4,5-dihydro-4-hydroxy-5-S-glutathionyl-benzo[a]pyrene glutathione-lyase (epoxide-forming), EC 2.5.1.18
   glutathione + Benzo[a]pyrene-4,5-oxide ⇌ 4,5-Dihydro-4-hydroxy-5-S-glutathionyl-benzo[a]pyrene  (intracellular)
   Genes: GstE14 [Dper_GL11001] or gfzf [Dper_GL12196] or GstO3 [Dper_GL15503] or LOC6601435 [Dper_GL15504] or GstO1 [Dper_GL15565] or GstT3 [Dper_GL15796] or Mgstl [Dper_GL16397] or GstE10 [Dper_GL16704] or LOC6593094 [Dper_GL17152] or GstS1 [Dper_GL17264] or GstE13 [Dper_GL17623] or GstE12 [Dper_GL17702] or GstE1 [Dper_GL17768] or GstE2 [Dper_GL17769] or LOC6592320 [Dper_GL17770] or GstE4 [Dper_GL17771] or LOC6592322 [Dper_GL17772] or LOC6592323 [Dper_GL17773] or GstE9 [Dper_GL17774] or GstE11 [Dper_GL17783] or GstT4 [Dper_GL26999] or GstD1 [Dper_GL27184] or LOC6598611 [Dper_GL27185] or LOC6598610 [Dper_GL27186] or LOC6598613 [Dper_GL27300] or LOC6598616 [Dper_GL27303] or GstD11 [Dper_GL27304]
   KEGG R07083

17. (1S)-hydroxy-(2S)-glutathionyl-1,2-dihydronaphthalene glutathione-lyase (epoxide-forming), EC 2.5.1.18
   (1S,2R)-Naphthalene 1,2-oxide + glutathione ⇌ (1S)-Hydroxy-(2S)-glutathionyl-1,2-dihydronaphthalene  (intracellular)
   Genes: GstE14 [Dper_GL11001] or gfzf [Dper_GL12196] or GstO3 [Dper_GL15503] or LOC6601435 [Dper_GL15504] or GstO1 [Dper_GL15565] or GstT3 [Dper_GL15796] or Mgstl [Dper_GL16397] or GstE10 [Dper_GL16704] or LOC6593094 [Dper_GL17152] or GstS1 [Dper_GL17264] or GstE13 [Dper_GL17623] or GstE12 [Dper_GL17702] or GstE1 [Dper_GL17768] or GstE2 [Dper_GL17769] or LOC6592320 [Dper_GL17770] or GstE4 [Dper_GL17771] or LOC6592322 [Dper_GL17772] or LOC6592323 [Dper_GL17773] or GstE9 [Dper_GL17774] or GstE11 [Dper_GL17783] or GstT4 [Dper_GL26999] or GstD1 [Dper_GL27184] or LOC6598611 [Dper_GL27185] or LOC6598610 [Dper_GL27186] or LOC6598613 [Dper_GL27300] or LOC6598616 [Dper_GL27303] or GstD11 [Dper_GL27304]
   KEGG R07004

18. (1R)-glutathionyl-(2R)-hydroxy-1,2-dihydronaphthalene glutathione-lyase (epoxide-forming), EC 2.5.1.18
   (1S,2R)-Naphthalene 1,2-oxide + glutathione ⇌ (1R)-Glutathionyl-(2R)-hydroxy-1,2-dihydronaphthalene  (intracellular)
   Genes: GstE14 [Dper_GL11001] or gfzf [Dper_GL12196] or GstO3 [Dper_GL15503] or LOC6601435 [Dper_GL15504] or GstO1 [Dper_GL15565] or GstT3 [Dper_GL15796] or Mgstl [Dper_GL16397] or GstE10 [Dper_GL16704] or LOC6593094 [Dper_GL17152] or GstS1 [Dper_GL17264] or GstE13 [Dper_GL17623] or GstE12 [Dper_GL17702] or GstE1 [Dper_GL17768] or GstE2 [Dper_GL17769] or LOC6592320 [Dper_GL17770] or GstE4 [Dper_GL17771] or LOC6592322 [Dper_GL17772] or LOC6592323 [Dper_GL17773] or GstE9 [Dper_GL17774] or GstE11 [Dper_GL17783] or GstT4 [Dper_GL26999] or GstD1 [Dper_GL27184] or LOC6598611 [Dper_GL27185] or LOC6598610 [Dper_GL27186] or LOC6598613 [Dper_GL27300] or LOC6598616 [Dper_GL27303] or GstD11 [Dper_GL27304]
   KEGG R07003

19. (1R)-hydroxy-(2R)-glutathionyl-1,2-dihydronaphthalene glutathione-lyase (epoxide-forming), EC 2.5.1.18
   (1R,2S)-naphthalene 1,2-oxide + glutathione ⇌ (1R)-Hydroxy-(2R)-glutathionyl-1,2-dihydronaphthalene  (intracellular)
   Genes: GstE14 [Dper_GL11001] or gfzf [Dper_GL12196] or GstO3 [Dper_GL15503] or LOC6601435 [Dper_GL15504] or GstO1 [Dper_GL15565] or GstT3 [Dper_GL15796] or Mgstl [Dper_GL16397] or GstE10 [Dper_GL16704] or LOC6593094 [Dper_GL17152] or GstS1 [Dper_GL17264] or GstE13 [Dper_GL17623] or GstE12 [Dper_GL17702] or GstE1 [Dper_GL17768] or GstE2 [Dper_GL17769] or LOC6592320 [Dper_GL17770] or GstE4 [Dper_GL17771] or LOC6592322 [Dper_GL17772] or LOC6592323 [Dper_GL17773] or GstE9 [Dper_GL17774] or GstE11 [Dper_GL17783] or GstT4 [Dper_GL26999] or GstD1 [Dper_GL27184] or LOC6598611 [Dper_GL27185] or LOC6598610 [Dper_GL27186] or LOC6598613 [Dper_GL27300] or LOC6598616 [Dper_GL27303] or GstD11 [Dper_GL27304]
   KEGG R07002

20. UDP-glucuronate beta-D-glucuronosyltransferase, EC 2.4.1.17
   H(+) + UDP + Urochloralic acid ⇌ 2,2,2-trichloroethanol + UDP-alpha-D-glucuronate(3-)  (intracellular)
   Genes: Ugt49B1 [Dper_GL10763] or Ugt304A1 [Dper_GL12042] or Ugt35A1 [Dper_GL12043] or LOC6594479 [Dper_GL12044] or LOC6594478 [Dper_GL12045] or Ugt35C1 [Dper_GL12048] or Ugt303A1 [Dper_GL12561] or Ugt307A1 [Dper_GL14109] or Ugt317A1 [Dper_GL14477] or Ugt37C2 [Dper_GL18787] or Ugt37E1 [Dper_GL18788] or Ugt37D1 [Dper_GL18789] or LOC6588739 [Dper_GL19444] or LOC6588742 [Dper_GL19446] or Ugt316A1 [Dper_GL21944] or LOC6593809 [Dper_GL25510] or LOC6593810 [Dper_GL26283]
   KEGG R07106

21. trichloroethanol:NAD+ oxidoreductase, EC 1.1.1.1
   H2O + 2,2,2-trichloroethanol + NAD(+) ⇌ H(+) + NADH(2-) + chloral hydrate  (intracellular)
   Genes: Fdh [Dper_GL12061] or LOC6593284 [Dper_GL25993]
   KEGG R07105

22. R09426, EC 2.4.1.17
   H(+) + 4-(Methylnitrosamino)-1-(3-pyridyl)-1-butanol glucuronide + UDP ⇌ 4-(Methylnitrosamino)-1-(3-pyridyl)-1-butanol + UDP-alpha-D-glucuronate(3-)  (intracellular)
   Genes: Ugt49B1 [Dper_GL10763] or Ugt304A1 [Dper_GL12042] or Ugt35A1 [Dper_GL12043] or LOC6594479 [Dper_GL12044] or LOC6594478 [Dper_GL12045] or Ugt35C1 [Dper_GL12048] or Ugt303A1 [Dper_GL12561] or Ugt307A1 [Dper_GL14109] or Ugt317A1 [Dper_GL14477] or Ugt37C2 [Dper_GL18787] or Ugt37E1 [Dper_GL18788] or Ugt37D1 [Dper_GL18789] or LOC6588739 [Dper_GL19444] or LOC6588742 [Dper_GL19446] or Ugt316A1 [Dper_GL21944] or LOC6593809 [Dper_GL25510] or LOC6593810 [Dper_GL26283]
   KEGG R09426

23. R09427, EC 2.4.1.17
   UDP + NNAL-N-glucuronide ⇌ 4-(Methylnitrosamino)-1-(3-pyridyl)-1-butanol + UDP-alpha-D-glucuronate(3-)  (intracellular)
   Genes: Ugt49B1 [Dper_GL10763] or Ugt304A1 [Dper_GL12042] or Ugt35A1 [Dper_GL12043] or LOC6594479 [Dper_GL12044] or LOC6594478 [Dper_GL12045] or Ugt35C1 [Dper_GL12048] or Ugt303A1 [Dper_GL12561] or Ugt307A1 [Dper_GL14109] or Ugt317A1 [Dper_GL14477] or Ugt37C2 [Dper_GL18787] or Ugt37E1 [Dper_GL18788] or Ugt37D1 [Dper_GL18789] or LOC6588739 [Dper_GL19444] or LOC6588742 [Dper_GL19446] or Ugt316A1 [Dper_GL21944] or LOC6593809 [Dper_GL25510] or LOC6593810 [Dper_GL26283]
   KEGG R09427

24. 1,2-Dihydronaphthalene-1,2-diol dehydrogenase, EC 1.3.1.20
   H(+) + NADPH + naphthalene-1,2-diol ⇌ (1R,2S)-1,2-dihydronaphthalene-1,2-diol + NADP(+)  (intracellular)
   Genes: LOC6589434 [Dper_GL19398]
   KEGG R07015

Genes: GstE14, gfzf, GstO3, LOC6601435, GstO1, GstT3, Mgstl, GstE10, LOC6593094, GstS1, GstE13, GstE12, GstE1, GstE2, LOC6592320, GstE4, LOC6592322, LOC6592323, GstE9, GstE11, GstT4, GstD1, LOC6598611, LOC6598610, LOC6598613, LOC6598616, GstD11, Ugt49B1, Ugt304A1, Ugt35A1, LOC6594479, LOC6594478, Ugt35C1, Ugt303A1, Ugt307A1, Ugt317A1, Ugt37C2, Ugt37E1, Ugt37D1, LOC6588739, LOC6588742, Ugt316A1, LOC6593809, LOC6593810, Fdh, LOC6593284, LOC6589434